Calvin cycle in Brevundimonas aurantiaca

Class: Carbohydrate biosynthesis. Proteins placed by automatic annotation (unreviewed entries).

Member: fructose-bisphosphate aldolase (EC 4.1.2.13). Genes: GGQ93_002106 (A0A7W9C7X1)
  beta-D-fructose 1,6-bisphosphate = D-glyceraldehyde 3-phosphate + dihydroxyacetone phosphate [RHEA:14729]
